One subsystem of EMBL GEMs Marinobacter psychrophilus 20041, a genome-scale metabolic model of Marinobacter psychrophilus 20041: 3 reactions and 3 genes.
The model file names no subsystems; reactions are grouped by the subsystem or pathway that their identifiers have in BiGG, VMH, KEGG or MetaCyc, so a group may be only a fragment of its pathway.

- H+ [periplasm] + 3 Hydroxyphenylacetic acid [periplasm] -> H+ [cytosol] + 3 Hydroxyphenylacetic acid [cytosol]. HPA permease, encoded by WP_048387836.1.
- H+ + NADH + O2 + 3 Hydroxyphenylacetic acid -> H2O + NAD+ + 3-4-Dihydroxyphenylacetate in the cytosol. HPA monooxygenase (EC 1.14.14.9), no gene assigned.
- Phenylacetic acid [extracellular space] <-> Phenylacetic acid [periplasm]. Phenylacetic acid transport via outer membrane porin, encoded by WP_048385280.1 or WP_048386014.1.

Genes: WP_048387836.1, WP_048385280.1, WP_048386014.1

Subsystem: Aromatic Acid Breakdown